One subsystem of EMBL GEMs Lactobacillus senioris DSM 24302 JCM 17472, a genome-scale metabolic model of Lactobacillus senioris DSM 24302 JCM 17472: 6 reactions and 2 genes.
The model file names no subsystems; reactions are grouped by the subsystem or pathway that their identifiers have in BiGG, VMH, KEGG or MetaCyc, so a group may be only a fragment of its pathway.

1. Deoxycytidine kinase, EC 2.7.1.145, 2.7.1.213, 2.7.1.74
   ATP + Deoxycytidine => ADP + DCMP + H+  (cytosol)
   Genes: WP_054671860.1

2. NAD kinase  GTP, EC 2.7.1.23
   GTP + NAD+ => GDP + H+ + NADP+  (cytosol)
   Genes: WP_056978021.1

3. NAD kinase  dATP, EC 2.7.1.23
   DATP + NAD+ => DADP + H+ + NADP+  (cytosol)
   Genes: WP_056978021.1

4. NAD kinase  dGTP, EC 2.7.1.23
   DGTP + NAD+ => DGDP + H+ + NADP+  (cytosol)
   Genes: WP_056978021.1

5. NAD kinase  dCTP, EC 2.7.1.23
   DCTP + NAD+ => DCDP + H+ + NADP+  (cytosol)
   Genes: WP_056978021.1

6. NAD kinase  dTTP, EC 2.7.1.23
   DTTP + NAD+ => DTDP + H+ + NADP+  (cytosol)
   Genes: WP_056978021.1

Subsystem: Nucleotides and nucleic acids